Chromatin organisation > DNA methylation > RNA-directed DNA methylation (RdDM) pathway > downstream SUVH-DNAJ methylation reader complex > chaperone component DNAJ1/2
Calamus simplicifolius, MapMan bin assignment (PLAZA 5.0)

Identifier: 12.5.1.16.2
Parent bin: Chromatin organisation > DNA methylation > RNA-directed DNA methylation (RdDM) pathway > downstream SUVH-DNAJ methylation reader complex

Genes assigned to this bin (2):
- CALSI_Maker00036388
- CALSI_Maker00047568
